Organism: Halalkalibacillus sediminis. Proteins placed by automatic annotation (unreviewed entries).

Other members. Genes: CEY16_06080 (A0A2I0QY95)

Pathway: acetoin degradation (ketone degradation) in Halalkalibacillus sediminis.
